A KEGG organism pathway
Organism: Diuraphis noxia (Russian wheat aphid) (Eukaryotes > Animals > Insects > other Insecta)
Derived from the reference map by orthology, which does not show that the pathway is active here.

Reactions:
  Dolichyl phosphate D-mannose + [Protein]-L-serine => (Man)1 (Ser/Thr)1. Dolichyl phosphate D-mannose + [Protein]-L-serine <=> Dolichyl phosphate + G13027 (R07620, EC 2.4.1.109). Catalysed by dolichyl-phosphate-mannose-protein mannosyltransferase: rt (107164626).
  (GalNAc)1 (GlcNAc)1 (Man)1 (Rib-ol)2 (Xyl)1 (P)3 (Ser/Thr)1 => (GalNAc)1 (GlcA)1 (GlcNAc)1 (Man)1 (Rib-ol)2 (Xyl)1 (P)3 (Ser/Thr)1. G13095 + UDP-D-glucuronate <=> G13096 + UDP (R12296, EC 2.4.1.-). Catalysed by beta-1,4-glucuronyltransferase 1: 107161957, 107163628.
  (GalNAc)1 (GlcA)1 (GlcNAc)1 (Man)1 (Rib-ol)2 (Xyl)1 (P)3 (Ser/Thr)1 => (GalNAc)1 (GlcA)1 (GlcNAc)1 (Man)1 (Rib-ol)2 (Xyl)2 (P)3 (Ser/Thr)1. G13096 + UDP-D-xylose <=> G13097 + UDP (R12297, EC 2.4.2.-). Catalysed by glycosyltransferase-like protein LARGE: 107167770, 107171030.
  (GalNAc)1 (GlcA)1 (GlcNAc)1 (Man)1 (Rib-ol)2 (Xyl)2 (P)3 (Ser/Thr)1 => (GalNAc)1 (GlcA)2 (GlcNAc)1 (Man)1 (Rib-ol)2 (Xyl)2 (P)3 (Ser/Thr)1. G13097 + UDP-D-glucuronate <=> G13098 + UDP (R12298, EC 2.4.1.-). Catalysed by glycosyltransferase-like protein LARGE: 107167770, 107171030.
  (Man)1 (Ser/Thr)1 => (GlcNAc)1 (Man)1 (Ser/Thr)1. UDP-N-acetyl-D-glucosamine + G13027 <=> UDP + G13026 (R07619, EC 2.4.1.-). Catalysed by beta-1,2-N-acetylglucosaminyltransferase: 107168499.

Other genes on the map:
  107166054: beta-1,4-N-acetylgalactosaminyltransferase bre-4-like [K07966; EC 2.4.1.22, 2.4.1.90, 2.4.1.38, 2.4.1.-]

This pathway is Mannose type O-glycan biosynthesis - Diuraphis noxia (Russian wheat aphid).
KEGG pathway dnx00515
Class: Metabolism > Glycan biosynthesis and metabolism

Biosynthesis of mammalian O-mannosyl glycans is initiated by the transfer of mannose from mannose-P-Dol to serine or threonine residue, followed by extensions with N-acetylglucosamine (GlcNAc) and galactose (Gal) to generate core M1, M2 and M3 glycans. Core M1 and M2 glycans can then be further attached by fucose residues, sialic acid terminals and sulfatded glucuroinc acid terminals. Core M3 glycan is involved in the synthesis of alpha-dystroglycan, a heavily glycosylated protein found in muscle and brain tissues. Core M3 glycan contains a tandem repeat of ribitol 5-phosphate (Rbo5P) and -alpha3-GlcA-beta3-Xyl- repeating structures. Defects of genes encoding core glycans and modified core M3 glycans are associated with various congenital diseases, such as muscular dystrophies caused by reduced O-mannosylation of alpha-dystroglycan in skeletal muscles.
